Organism: Malus domestica
Source: MdomesticaCyc enzyme list, placed on PMN pathways by enzyme name (computationally predicted pathway/genome database)

Reactions in order:
1. an sn-glycerol 3-phosphate + H2O => an alcohol + sn-glycerol 3-phosphate + H+ (EC 3.1.4.46)
   enzyme: glycerophosphoryl diester phosphodiesterase, encoded by MD02G1010300, MD03G1190400, MD05G1006200, MD06G1225600, MD07G1137900, MD09G1006500, MD10G1181900, MD11G1207100, MD13G1124800, MD14G1212500, MD15G1155300, MD16G1125700, MD17G1010400
2. an electron-transfer quinone + sn-glycerol 3-phosphate [in] => an electron-transfer quinol + glycerone phosphate [in] (EC 1.1.5.3; location: inner membrane (sensu Gram-negative Bacteria))
   no enzyme is linked to this step in the database

Genes (13): MD02G1010300, MD03G1190400, MD05G1006200, MD06G1225600, MD07G1137900, MD09G1006500, MD10G1181900, MD11G1207100, MD13G1124800, MD14G1212500, MD15G1155300, MD16G1125700, MD17G1010400

The pathway described above is: glycerophosphodiester degradation

Identifier: PWY-6952
Pathway class: Glycerol Degradation
Linked pathways: glycerone phosphate -> glycolysis I (from glucose 6-phosphate)
Evidence in the reference record: experimental

Summary (from the reference record of this pathway):
Escherichia coli K12 possesses two systems the salvage of glycerophosphoryl diesters, the Glp system and the Ugp system.

In the Glp system, the glpQ gene encodes a periplasmic glycerophosphoryl diester phosphodiesterase (periplasmic GDP) which hydrolyzes deacylated phospholipids to an alcohol and sn-glycerol 3-phosphate. The latter is then transported into the cell by the GlpT transporter. Periplasmic GDP is specific for the glycerophospho- moiety of the substrate, while the alcohol can be any one of several alcohols. This provides the cell with the capability of channeling a wide variety of glycerophosphodiesters into the glpQT-encoded dissimilatory system.

In the Ugp system the diesters are hydrolyzed during transport at the cytoplasmic side of the inner membrane to sn-glycerol 3-phosphate and an alcohol by a cytoplasmic GDP, an enzyme encoded by the ugpQ gene. The Ugp system is induced when the cells are starved for inorganic phospate, which is generates phosphate by the system [PMID 1851953].

In Escherichia coli sn-glycerol 3-phosphate can be further metabolized to glycerone phosphate by either of two membrane-bound enzymes, depending on the growth conditions. The presumed role of this process is the salvage of glycerol and glycerol phosphates generated by the breakdown of phospholipids and triacylglycerol. Under aerobic conditions, a homodimeric aerobic glycerol-3-P dehydrogenase (encoded by the glpD gene) is produced, which can accept either oxygen or nitrate as the electron acceptor [PMID 340460]. Under anaerobic conditions, a different glycerol-3-P dehydrogenase is preferentially expressed. This tri-heteromeric protein complex, which is encoded by the glpACB operon, channels the electrons from sn-glycerol 3-phosphate to either fumarate or nitrate [PMID 3286606].
